One subsystem of EMBL GEMs Loktanella hongkongensis DSM 17492, a genome-scale metabolic model of Loktanella hongkongensis DSM 17492: 3 reactions and 4 genes.
The model file names no subsystems; reactions are grouped by the subsystem or pathway that their identifiers have in BiGG, VMH, KEGG or MetaCyc, so a group may be only a fragment of its pathway.

- Choline + Nicotinamide adenine dinucleotide => Betaine aldehyde + H+ + Nicotinamide adenine dinucleotide - reduced in the cytosol. Choline dehydrogenase (EC 1.1.1.1), encoded by WP_026147301.1.
- D-Alanine + H2O + O2 => Hydrogen peroxide + Ammonium + Pyruvate in the cytosol. D amino acid oxidase (EC 1.4.3.3), encoded by WP_017927608.1.
- L-Alanine + Reduced glutathione => Cys-Gly + 5 L Glutamyl L alanine in the cytosol. G glutamyltransferase (EC 2.3.2.2), encoded by WP_017929826.1 and WP_017929869.1.

Genes: WP_026147301.1, WP_017927608.1, WP_017929826.1, WP_017929869.1

Subsystem: Other Amino Acid Metabolism